FMN biosynthesis in Geomonas silvestris

Class: Cofactor biosynthesis. Proteins placed by automatic annotation (unreviewed entries).

Sub-pathway: FMN from riboflavin (ATP route)
Step 1 of 1: riboflavin kinase (EC 2.7.1.26); FAD synthase (EC 2.7.7.2). Genes: ribF (GMST_02900, A0A6V8MD90)
  riboflavin + ATP = FMN + ADP + H(+) [RHEA:14357]
  FMN + ATP + H(+) = FAD + diphosphate [RHEA:17237]
